# RNA biosynthesis > RNA polymerase III-dependent transcription > TFIIIe transcription factor complex > component NRPC13/RPC82

Organism: Spirodela polyrhiza
Source: MapMan bin assignment (MapMan store resource 545)

Genes assigned to this bin (1):
- spipo26g0028200

Identifier: 15.4.5.1
Parent bin: RNA biosynthesis > RNA polymerase III-dependent transcription > TFIIIe transcription factor complex
